Organism: Solanum tuberosum
Source: MapMan bin assignment (Mercator4 v7, UniTato)

Genes assigned to this bin (1):
- Soltu.DM.03G028390

MapMan bin: RNA homeostasis > mRNA silencing > miRNA pathway > miRNA biogenesis > regulatory RNA helicase *(RH27/RH51)
Identifier: 16.5.1.1.4
Parent bin: RNA homeostasis > mRNA silencing > miRNA pathway > miRNA biogenesis
